Organism: Nippostrongylus brasiliensis. Proteins placed by automatic annotation (unreviewed entries).

Member: tetrahydrofolate synthase (EC 6.3.2.17). Genes: NBR_LOCUS15925 (A0A0N4YGI6), NBR_LOCUS18810 (A0A0N4YNJ5)
  (6S)-5,6,7,8-tetrahydrofolyl-(gamma-L-Glu)(n) + L-glutamate + ATP = (6S)-5,6,7,8-tetrahydrofolyl-(gamma-L-Glu)(n+1) + ADP + phosphate + H(+) [RHEA:10580]

Pathway: tetrahydrofolylpolyglutamate biosynthesis (cofactor biosynthesis) in Nippostrongylus brasiliensis.
